# Ether lipid metabolism - Pseudoxanthomonas japonensis
KEGG pathway pjp00565
Organism: Pseudoxanthomonas japonensis (Prokaryotes > Bacteria > other Gammaproteobacteria > Pseudoxanthomonas)
Derived from the reference map by orthology, which does not show that the pathway is active here.
Only part of this genome's gene assignments is listed here.
Class: Metabolism > Lipid metabolism

Reactions:
- O-1-Alk-1-enyl-2-acyl-sn-glycero-3-phosphoethanolamine => 1-(1-Alkenyl)-sn-glycero-3-phosphoethanolamine. O-1-Alk-1-enyl-2-acyl-sn-glycero-3-phosphoethanolamine + H2O <=> 1-(1-Alkenyl)-sn-glycero-3-phosphoethanolamine + Carboxylate (R07379, EC 3.1.1.4). Catalysed by phospholipase A1/A2: LAG73_05495.
- O-1-Alk-1-enyl-2-acyl-sn-glycero-3-phosphoethanolamine => 1-Alkenyl-2-acylglycerol. O-1-Alk-1-enyl-2-acyl-sn-glycero-3-phosphoethanolamine + H2O <=> 1-Alkenyl-2-acylglycerol + Ethanolamine phosphate (R07381, EC 3.1.4.3). Catalysed by phospholipase C: LAG73_05640.
- 1-Radyl-2-acyl-sn-glycero-3-phosphocholine => 1-Organyl-2-lyso-sn-glycero-3-phosphocholine. 1-Radyl-2-acyl-sn-glycero-3-phosphocholine + H2O <=> 1-Organyl-2-lyso-sn-glycero-3-phosphocholine + Carboxylate (R07387, EC 3.1.1.4). Catalysed by phospholipase A1/A2: LAG73_05495.
